One subsystem of Path2Models BMID000000141104, a genome-scale metabolic model of Sorghum bicolor: 2 reactions and 2 genes.
The model assigns no subsystems; reactions are grouped by the KEGG pathway of their KEGG reaction, so a group may be only a fragment of its pathway. Arrows are two-way because the pipeline did not curate directions.

reaction | equation | compartment | EC | gene rule | PMID
GDP-beta-L-fucose:polypeptide O-alpha-L-fucosyltransferase | GDP-beta-L-fucose(2-) + Protein serine <-> GDP(2-) + MNXM7901 | intracellular | 2.4.1.221 | SORBI_02g037060 | -
MNXR61094_i | UDP-N-acetyl-alpha-D-glucosamine(2-) + Protein serine <-> MNXM13377 + UDP | intracellular | 2.4.1.- | SORBI_04g019560 | -

Subsystem: Other types of O-glycan biosynthesis